Fatty acid biosynthesis in Nesterenkonia sphaerica

Class: Lipid metabolism. Proteins placed by automatic annotation (unreviewed entries).

Member: beta-ketoacyl-[acyl-carrier-protein] synthase III (EC 2.3.1.180). Genes: fabH (FEF27_01750, A0A5R9AKL7)
  malonyl-[ACP] + acetyl-CoA + H(+) = 3-oxobutanoyl-[ACP] + CO2 + CoA [RHEA:12080]
Member: beta-ketoacyl-[acyl-carrier-protein] synthase I (EC 2.3.1.41); beta-ketoacyl-[acyl-carrier-protein] synthase II (EC 2.3.1.179). Genes: fabF (FEF27_01740, A0A5R9ALS0)
  a fatty acyl-[ACP] + malonyl-[ACP] + H(+) = a 3-oxoacyl-[ACP] + holo-[ACP] + CO2 [RHEA:22836]
  (9Z)-hexadecenoyl-[ACP] + malonyl-[ACP] + H(+) = 3-oxo-(11Z)-octadecenoyl-[ACP] + holo-[ACP] + CO2 [RHEA:55040]
Other members. Genes: acpP (FEF27_01745, A0A5R9AKX7)
